Organism: Bos taurus
EC: 4.99.1.1

Function
Catalyzes the ferrous insertion into protoporphyrin IX.

Reactions catalysed
Protoporphyrin IX + Fe2+ => Heme + 2 Hydrogen

Enzyme or complex: Ferrochelatase, mitochondrial (FECH, UniProt P22600)